# Protein modification > acetylation > NatC N-terminal acetylase complex

Organism: Arabidopsis thaliana
Source: MapMan bin assignment (MapMan store resource 532)

Protein modification > acetylation > NatC N-terminal acetylase complex > catalytic component NAA30 (1):
- ATMAK3 (Acyl-CoA N-acyltransferases (NAT) superfamily protein)

Protein modification > acetylation > NatC N-terminal acetylase complex > auxiliary component NAA35 (1):
- MAK10 (MAK10 homologue)

Protein modification > acetylation > NatC N-terminal acetylase complex > auxiliary component NAA38 (1):
AT4G18372

Identifier: 18.2.3
Parent bin: Protein modification > acetylation
Child terms with annotated genes: Protein modification > acetylation > NatC N-terminal acetylase complex > catalytic component NAA30 (1); Protein modification > acetylation > NatC N-terminal acetylase complex > auxiliary component NAA35 (1); Protein modification > acetylation > NatC N-terminal acetylase complex > auxiliary component NAA38 (1)
